Membrane Metabolism in Nocardiopsis potens DSM 45234
Subsystem of EMBL GEMs Nocardiopsis potens DSM 45234, a genome-scale metabolic model of Nocardiopsis potens DSM 45234. It holds 10 reactions and 2 genes.
The model file names no subsystems; reactions are grouped by the subsystem or pathway that their identifiers have in BiGG, VMH, KEGG or MetaCyc, so a group may be only a fragment of its pathway.

1. FASm220
   3 H+ + (S)-Methylmalonyl-CoA + 2 NADPH + Arachidic acid → CO2 + CoA + H2O + 2 NADP+ + Methyl behenic acid  (cytosol)
   Genes: WP_051065287.1

2. FASm240
   3 H+ + (S)-Methylmalonyl-CoA + 2 NADPH + Methyl behenic acid → CO2 + CoA + H2O + 2 NADP+ + Dimethyl lignoceric acid  (cytosol)
   Genes: WP_051065287.1

3. FASm260
   3 H+ + (S)-Methylmalonyl-CoA + 2 NADPH + Dimethyl lignoceric acid → CO2 + CoA + H2O + 2 NADP+ + Tri-methyl hexacosanoate  (cytosol)
   Genes: WP_051065287.1

4. FASm280
   3 H+ + (S)-Methylmalonyl-CoA + 2 NADPH + Tri-methyl hexacosanoate → CO2 + CoA + H2O + 2 NADP+ + Tetra-methyl octacosanoate  (cytosol)
   Genes: WP_051065287.1

5. PDIMAS
   2 H+ + 2 Tetra-methyl octacosanoate + Phthiocerol A → 2 H2O + Phthiocerol dimycocerosate A (Mtb)  (cytosol)

6. GGLUCT2
   5 L Glutamyl L alanine → L-Alanine + 5-Oxoproline  (cytosol)

7. PREPTHS
   14 H+ + 2 Malonyl-CoA + 2 (S)-Methylmalonyl-CoA + 10 NADPH + Eicosanoyl-ACP (n-C20:0) → 2 CO2 + 4 CoA + 5 H2O + 10 NADP+ + Phthiocerol precursor bound ACP  (cytosol)

8. PREPHACPH
   H2O + Phthiocerol precursor bound ACP → Acyl carrier protein + H+ + Phthiocerol precursor  (cytosol)
   Genes: WP_017596332.1

9. PHTHDLS
   H+ + Phthiocerol precursor → CO2 + Phthiodolone  (cytosol)

10. PHTHS
   S-Adenosyl-L-methionine + NADPH + Phthiodolone → S-Adenosyl-L-homocysteine + NADP+ + Phthiocerol A  (cytosol)

Genes: WP_051065287.1, WP_017596332.1